L-homocysteine biosynthesis in Eubucco bourcierii

Class: Amino-acid biosynthesis. Proteins placed by automatic annotation (unreviewed entries).

Sub-pathway: L-homocysteine from S-adenosyl-L-homocysteine
Step 1 of 1: adenosylhomocysteinase (EC 3.13.2.1). Genes: Ahcyl1 (EUBBOU_R05351, A0A7K8XHD5), Ahcya (EUBBOU_R04369, A0A7K8Y092), Ahcyl2 (EUBBOU_R03829, A0A7K8Y582)
  S-adenosyl-L-homocysteine + H2O = L-homocysteine + adenosine [RHEA:21708]
